Pathway: Porphyrin metabolism - Chionomys nivalis (European snow vole)
KEGG pathway cnl00860
Organism: Chionomys nivalis (European snow vole) (Eukaryotes > Animals > Mammals > Rodents)
Genes are placed on KEGG's reference pathway by orthology. The organism may not use every step.
Only part of this genome's gene assignments is listed here.
Class: Metabolism > Metabolism of cofactors and vitamins

Porphyrins are a group of chemical compounds with the backbone ring structure consisting of four linked pyrrole units. Metal complexes of porphyrins, as well as those of corrinoids with the one-carbon shorter ring structure, play important biological roles. They include iron-containing heme, magnesium-containing chlorophyll, nickel-containing coenzyme F430 and cobalt-containing cobamide (such as vitamin B12 coenzyme) as shown in this map.

## Heme biosynthesis, animals and fungi, glycine => heme (module M00868, complete in this genome)
1) Glycine => 5-Aminolevulinate. Succinyl-CoA + Glycine <=> 5-Aminolevulinate + CoA + CO2 (R00830, EC 2.3.1.37). Catalysed by 5-aminolevulinate synthase: Alas2 (130867589), Alas1 (130872468).
2) 5-Aminolevulinate => Porphobilinogen. 2 5-Aminolevulinate <=> Porphobilinogen + 2 H2O (R00036, EC 4.2.1.24). Catalysed by porphobilinogen synthase: Alad (130883508).
3) Porphobilinogen => Hydroxymethylbilane. 4 Porphobilinogen + H2O <=> Hydroxymethylbilane + 4 Ammonia (R00084, EC 2.5.1.61). Catalysed by hydroxymethylbilane synthase: Hmbs (130873213).
4) Hydroxymethylbilane => Uroporphyrinogen III. Hydroxymethylbilane <=> Uroporphyrinogen III + H2O (R03165, EC 4.2.1.75). Catalysed by uroporphyrinogen-III synthase: Uros (130879132).
5) Uroporphyrinogen III => Coproporphyrinogen III. Uroporphyrinogen III <=> Coproporphyrinogen III + 4 CO2 (R03197, EC 4.1.1.37). Catalysed by uroporphyrinogen decarboxylase: Urod (130883670).
6) Coproporphyrinogen III => Protoporphyrinogen IX. Coproporphyrinogen III + Oxygen <=> Protoporphyrinogen IX + 2 CO2 + 2 H2O (R03220, EC 1.3.3.3). Catalysed by coproporphyrinogen III oxidase: Cpox (130872127).
7) Protoporphyrinogen IX => Protoporphyrin. Protoporphyrinogen IX + 3 Oxygen <=> Protoporphyrin + 3 Hydrogen peroxide (R03222, EC 1.3.3.4). Catalysed by protoporphyrinogen/coproporphyrinogen III oxidase: Ppox (130874440).
8) Protoporphyrin => Heme. Protoporphyrin + Fe2+ <=> Heme + 2 H+ (R00310, EC 4.98.1.1). Catalysed by protoporphyrin/coproporphyrin ferrochelatase: Fech (130886988).

## Heme biosynthesis, bacteria, glutamyl-tRNA => coproporphyrin III => heme (module M00926, partly present)
1) L-Glutamyl-tRNA(Glu) => (S)-4-Amino-5-oxopentanoate. Reaction R04109.
2) (S)-4-Amino-5-oxopentanoate => 5-Aminolevulinate. Reaction R02272.
3) 5-Aminolevulinate => Porphobilinogen. Reaction R00036 (Alad), as in step 2 of module M00868.
4) Porphobilinogen => Hydroxymethylbilane. Reaction R00084 (Hmbs), as in step 3 of module M00868.
5) Hydroxymethylbilane => Uroporphyrinogen III. Reaction R03165 (Uros), as in step 4 of module M00868.
6) Uroporphyrinogen III => Coproporphyrinogen III. Reaction R03197 (Urod), as in step 5 of module M00868.
7) Coproporphyrinogen III => Coproporphyrin III. Coproporphyrinogen III + 3 Oxygen <=> Coproporphyrin III + 3 Hydrogen peroxide (R04178, EC 1.3.3.15). Catalysed by protoporphyrinogen/coproporphyrinogen III oxidase: Ppox.
8) Coproporphyrin III => Fe-coproporphyrin III. Fe-coproporphyrin III + 2 H+ <=> Coproporphyrin III + Fe2+ (R11329, EC 4.99.1.9). Catalysed by protoporphyrin/coproporphyrin ferrochelatase: Fech.
9) Fe-coproporphyrin III => Heme. Reaction R11522.

## Further reactions
  L-Glutamate => L-Glutamyl-tRNA(Glu). tRNA(Glu) + L-Glutamate + ATP <=> L-Glutamyl-tRNA(Glu) + Diphosphate + AMP (R05578, EC 6.1.1.17). Catalysed by glutamyl-tRNA synthetase: Ears2 (130880425); bifunctional glutamyl/prolyl-tRNA synthetase: Eprs1 (130874688).
  Cob(II)yrinate a,c diamide => Adenosyl cobyrinate a,c diamide. 2 ATP + 2 Cob(II)yrinate a,c diamide + [Reduced NADPH---hemoprotein reductase] <=> 2 Triphosphate + 2 Adenosyl cobyrinate a,c diamide + [Oxidized NADPH---hemoprotein reductase] (R12184, EC 2.5.1.17). Catalysed by cob(I)alamin adenosyltransferase: Mmab (130871629).
  Cob(I)yrinate a,c diamide => Adenosyl cobyrinate a,c diamide. Cob(I)yrinate a,c diamide + ATP <=> Adenosyl cobyrinate a,c diamide + Triphosphate (R05220, EC 2.5.1.17). Catalysed by cob(I)alamin adenosyltransferase: Mmab.
  Uroporphyrinogen I => Coproporphyrinogen I. Uroporphyrinogen I <=> Coproporphyrinogen I + 4 CO2 (R04972, EC 4.1.1.37). Catalysed by uroporphyrinogen decarboxylase: Urod.
  Heme <=> Biliverdin + Fe2+. Heme + 3 [Reduced NADPH---hemoprotein reductase] + 3 Oxygen <=> Biliverdin + CO + Fe2+ + 3 [Oxidized NADPH---hemoprotein reductase] + 3 H2O (R00311, EC 1.14.14.18). Catalysed by heme oxygenase 1: Hmox1 (130863701).
  Fe2+ => Fe3+. Oxygen + 4 Fe2+ + 4 H+ <=> 4 Fe3+ + 2 H2O (R00078, EC 1.16.3.1). Catalysed by ferritin heavy chain: Fth1 (130880643); ceruloplasmin: Cp (130865793); ferritin light chain: Ftl (130868969), 130871994; hephaestin: Heph (130867458), Hephl1 (130873353); ferritin, mitochondrial: Ftmt (130887066); frataxin: Fxn (130880080).
  Biliverdin => Bilirubin. Bilirubin + NAD+ <=> Biliverdin + NADH + H+ (R02391, EC 1.3.1.24). Catalysed by biliverdin reductase: Blvra (130881645).
  Bilirubin beta-diglucuronide => D-Urobilinogen. Bilirubin beta-diglucuronide + 2 H2O + 3 Reduced acceptor <=> D-Urobilinogen + 2 D-Glucuronate + 3 Acceptor (R04979, EC 3.2.1.31). Catalysed by beta-glucuronidase: Gusb (130872011).
  Biliverdin => Bilirubin. Bilirubin + NADP+ <=> Biliverdin + NADPH + H+ (R02393, EC 1.3.1.24). Catalysed by biliverdin reductase: Blvra.
  Heme => Cytochrome c. Cytochrome c <=> Apocytochrome c + Heme (R02480, EC 4.4.1.17). Catalysed by cytochrome c heme-lyase: 130867675.
  Heme => Heme O. Heme + H2O + trans,trans-Farnesyl diphosphate <=> Heme O + Diphosphate (R07411, EC 2.5.1.141). Catalysed by heme o synthase: 130876709.
  Cob(I)alamin => Cobamide coenzyme. ATP + Cob(I)alamin <=> Triphosphate + Cobamide coenzyme (R01492, EC 2.5.1.17). Catalysed by cob(I)alamin adenosyltransferase: Mmab.
  Cobinamide => Adenosyl cobinamide. ATP + Cobinamide <=> Triphosphate + Adenosyl cobinamide (R07268, EC 2.5.1.17). Catalysed by cob(I)alamin adenosyltransferase: Mmab.

## Modules complete in this genome
  Heme biosynthesis, animals and fungi, glycine => heme (M00868)
